Polycomb repressive complex - Lupinus angustifolius (narrow-leaved blue lupine)
KEGG pathway lang03083
Organism: Lupinus angustifolius (narrow-leaved blue lupine) (Eukaryotes > Plants > Eudicots > Pea family)
Genes are placed on KEGG's reference pathway by orthology. The organism may not use every step.
Class: Genetic Information Processing > Chromosome

Genes
109346276: histone-lysine N-methyltransferase EZA1 [K11430; EC 2.1.1.356]
109358444: polycomb group protein FERTILIZATION-INDEPENDENT ENDOSPERM-like [K11462]
109358493: polycomb group protein FERTILIZATION-INDEPENDENT ENDOSPERM-like [K11462]
109351254: WD-40 repeat-containing protein MSI4-like [K10752]
109347448: WD-40 repeat-containing protein MSI4-like [K10752]
109326986: WD-40 repeat-containing protein MSI4-like [K10752]
109340523: WD-40 repeat-containing protein MSI1-like [K10752]
109327853: WD-40 repeat-containing protein MSI1-like [K10752]
109342901: WD-40 repeat-containing protein MSI4-like [K10752]
109344081: WD-40 repeat-containing protein MSI2-like [K10752]
109362955: WD-40 repeat-containing protein MSI1 [K10752]
109334379: probable UDP-N-acetylglucosamine--peptide N-acetylglucosaminyltransferase SPINDLY [K09667; EC 2.4.1.255]
109354277: probable UDP-N-acetylglucosamine--peptide N-acetylglucosaminyltransferase SEC [K09667; EC 2.4.1.255]
109348304: probable UDP-N-acetylglucosamine--peptide N-acetylglucosaminyltransferase SPINDLY [K09667; EC 2.4.1.255]
109339165: putative E3 ubiquitin-protein ligase RING1a [K10695; EC 2.3.2.27]
109334894: putative E3 ubiquitin-protein ligase RING1a [K10695; EC 2.3.2.27]
109339223: putative E3 ubiquitin-protein ligase RING1a [K10695; EC 2.3.2.27]
109340287: putative E3 ubiquitin-protein ligase RING1a [K10695; EC 2.3.2.27]
109333144: putative E3 ubiquitin-protein ligase RING1a [K10695; EC 2.3.2.27]
109337939: ubiquitin-conjugating enzyme E2-17 kDa-like [K06689; EC 2.3.2.23]
109329782: ubiquitin-conjugating enzyme E2 10-like [K06689; EC 2.3.2.23]
109339405: ubiquitin-conjugating enzyme E2 28 [K06689; EC 2.3.2.23]
109330389: ubiquitin-conjugating enzyme E2 28-like [K06689; EC 2.3.2.23]
109339955: ubiquitin-conjugating enzyme E2 28-like [K06689; EC 2.3.2.23]
109360374: ubiquitin-conjugating enzyme E2 28-like [K06689; EC 2.3.2.23]
109325098: ubiquitin-conjugating enzyme E2 28-like [K06689; EC 2.3.2.23]
109360916: ubiquitin-conjugating enzyme E2-17 kDa-like [K06689; EC 2.3.2.23]
109326820: ubiquitin-conjugating enzyme E2 10 [K06689; EC 2.3.2.23]
109361225: ubiquitin-conjugating enzyme E2 5B-like [K06689; EC 2.3.2.23]
109328469: ubiquitin-conjugating enzyme E2 10 [K06689; EC 2.3.2.23]
109355498: ubiquitin-conjugating enzyme E2 10-like [K06689; EC 2.3.2.23]
109356713: ubiquitin-conjugating enzyme E2 28-like [K06689; EC 2.3.2.23]
109325169: ubiquitin-conjugating enzyme E2 10-like [K06689; EC 2.3.2.23]
109327942: ubiquitin carboxyl-terminal hydrolase 2-like [K11844; EC 3.4.19.12]
109327944: ubiquitin carboxyl-terminal hydrolase 2-like [K11844; EC 3.4.19.12]
109359856: SKP1-like protein 14 [K03094]
109334269: SKP1-like protein 14 [K03094]
109342471: SKP1-like protein 14 [K03094]
109348733: SKP1-like protein 1A [K03094]
109326396: SKP1-like protein 13 [K03094]
109331204: SKP1-like protein 1A [K03094]
109336199: SKP1-like protein 1A [K03094]
109341122: SKP1-like protein 14 [K03094]
109341123: SKP1-like protein 1A [K03094]
109333231: SKP1-like protein 1A [K03094]
109331298: SKP1-like protein 1A [K03094]
109350846: SKP1-like protein 14 [K03094]
109360100: SKP1-like protein 14 [K03094]
109332803: SKP1-like protein 1A [K03094]
109356928: ubiquitin carboxyl-terminal hydrolase 12-like [K11838; EC 3.4.19.12]
109340854: ubiquitin carboxyl-terminal hydrolase 12-like [K11838; EC 3.4.19.12]
109360657: ubiquitin carboxyl-terminal hydrolase 12-like [K11838; EC 3.4.19.12]
109336077: ubiquitin carboxyl-terminal hydrolase 13-like [K11838; EC 3.4.19.12]
109360728: ubiquitin carboxyl-terminal hydrolase 12-like [K11838; EC 3.4.19.12]
109333147: putative casein kinase II subunit beta-4 [K03115]
109333148: casein kinase II subunit beta-2-like [K03115]
109349609: casein kinase II subunit beta-2-like [K03115]
109331224: casein kinase II subunit beta-1-like [K03115]
109331226: casein kinase II subunit beta-3-like [K03115]
109331735: casein kinase II subunit beta-2-like [K03115]
109332975: casein kinase II subunit beta-2-like [K03115]
109348875: casein kinase II subunit beta-1-like [K03115]
109358863: WD repeat-containing protein LWD1 [K11805]
109345574: WD repeat-containing protein LWD1-like [K11805]
109334416: uncharacterized LOC109334416 [K14827]
109355625: histone acetyltransferase HAC1-like [K04498; EC 2.3.1.48]
109334981: histone acetyltransferase HAC1-like [K04498; EC 2.3.1.48]
109355574: transcription factor-like protein DPB [K04683]
109330461: transcription factor-like protein DPB [K04683]
109325378: transcription factor-like protein DPB [K04683]
109354546: COMPASS-like H3K4 histone methylase component WDR5B [K14963]
109361484: COMPASS-like H3K4 histone methylase component WDR5A [K14963]
109343750: COMPASS-like H3K4 histone methylase component WDR5A [K14963]
109339231: histone deacetylase 6-like [K06067; EC 3.5.1.98]
109357654: histone deacetylase 6-like [K06067; EC 3.5.1.98]
109325690: histone deacetylase 19-like [K06067; EC 3.5.1.98]
109354972: histone deacetylase 19-like [K06067; EC 3.5.1.98]
109355280: histone deacetylase 9 [K06067; EC 3.5.1.98]
109352144: histone deacetylase 19-like [K06067; EC 3.5.1.98]
